Putrescine biosynthesis via agmatine pathway in Pseudomonas deceptionensis

Class: Amine and polyamine biosynthesis. Proteins placed by automatic annotation (unreviewed entries).

Sub-pathway: N-carbamoylputrescine from agmatine
Step 1 of 1: agmatine deiminase (EC 3.5.3.12). Genes: aguA (SAMN04489800_0628, A0A0J6GBM9)
  agmatine + H2O = N-carbamoylputrescine + NH4(+) [RHEA:18037]
